One subsystem of EMBL GEMs Flavobacterium marinum CGMCC 1 10825, a genome-scale metabolic model of Flavobacterium marinum CGMCC 1 10825: 7 reactions and 7 genes.
The model file names no subsystems; reactions are grouped by the subsystem or pathway that their identifiers have in BiGG, VMH, KEGG or MetaCyc, so a group may be only a fragment of its pathway.

1. Ribose-5-phosphate isomerase, EC 5.3.1.6
   Alpha-D-Ribose 5-phosphate <-> D-Ribulose 5-phosphate  (cytosol)
   Genes: WP_091095742.1

2. Ribulose 5-phosphate 3-epimerase, EC 5.1.3.1
   D-Ribulose 5-phosphate <-> D-Xylulose 5-phosphate  (cytosol)
   Genes: WP_091099251.1

3. Transketolase, EC 2.2.1.1
   Alpha-D-Ribose 5-phosphate + D-Xylulose 5-phosphate <-> Glyceraldehyde 3-phosphate + Sedoheptulose 7-phosphate  (cytosol)
   Genes: WP_091095567.1 and WP_091095571.1

4. Transaldolase, EC 2.2.1.2
   Glyceraldehyde 3-phosphate + Sedoheptulose 7-phosphate <-> D-Erythrose 4-phosphate + D-Fructose 6-phosphate  (cytosol)
   Genes: WP_091096452.1

5. Sedoheptulose 1,7-bisphosphate D-glyceraldehyde-3-phosphate-lyase, EC 4.1.2.13
   Sedoheptulose 1,7-bisphosphate <-> Dihydroxyacetone phosphate + D-Erythrose 4-phosphate  (cytosol)
   Genes: WP_091099753.1

6. Transketolase, EC 2.2.1.1
   D-Erythrose 4-phosphate + D-Xylulose 5-phosphate <-> D-Fructose 6-phosphate + Glyceraldehyde 3-phosphate  (cytosol)
   Genes: WP_091095567.1 and WP_091095571.1

7. Phosphofructokinase (s7p), EC 2.7.1.11
   ATP + Sedoheptulose 7-phosphate -> ADP + H+ + Sedoheptulose 1,7-bisphosphate  (cytosol)
   Genes: WP_091097109.1

Subsystem: Pentose phosphate pathway